# Cell wall organisation > lignin > monolignol biosynthesis

Organism: Brachypodium distachyon
Source: MapMan bin assignment (PLAZA 5.0)

Cell wall organisation > lignin > monolignol biosynthesis > hydroxycinnamoyl-CoA:quinate/shikimate O-hydroxycinnamoyltransferase (HCT) (2):
- LOC100823638 (hydroxycinnamoyltransferase 1)
- LOC100821527 (hydroxycinnamoyltransferase 2)

Cell wall organisation > lignin > monolignol biosynthesis > Cyt-P450 hydroxylase electron supply (3):
LOC100824818 LOC100837832 LOC100840064

Cell wall organisation > lignin > monolignol biosynthesis > p-coumaroyl shikimate/quinate 3'-hydroxylase (C3'H) (1):
- LOC100835531 (cytochrome P450 98A1)

Cell wall organisation > lignin > monolignol biosynthesis > caffeoyl-CoA 3-O-methyltransferase (CCoA-OMT) (6):
LOC100834223 LOC100835440 LOC100843210 LOC100835131 LOC100821481 LOC100834823

Cell wall organisation > lignin > monolignol biosynthesis > cinnamoyl-CoA reductase (CCR) (8):
- Bradi3g54960
- LOC100822439 (cinnamoyl-CoA reductase 1)
- LOC100823534 (cinnamoyl-CoA reductase 1)
- LOC100823680 (cinnamoyl-CoA reductase 1)
- LOC100831132 (cinnamoyl-CoA reductase 1)
- LOC100831271 (cinnamoyl-CoA reductase 2)
- LOC100832790 (cinnamoyl-CoA reductase 1)
- LOC100840321 (cinnamoyl-CoA reductase 2)

Cell wall organisation > lignin > monolignol biosynthesis > ferulate 5-hydroxylase (F5H) (3):
- LOC100823956 (cytochrome P450 84A1)
- LOC100833404 (cytochrome P450 84A1)
- LOC100826415 (cytochrome P450 84A1)

Cell wall organisation > lignin > monolignol biosynthesis > caffeic acid O-methyltransferase (COMT) (1):
- LOC100838607 (flavone O-methyltransferase 1)

Cell wall organisation > lignin > monolignol biosynthesis > cinnamyl-alcohol dehydrogenase (1):
- CAD5 (probable cinnamyl alcohol dehydrogenase)

Cell wall organisation > lignin > monolignol biosynthesis > Cyt-P450 hydroxylase scaffold protein (MSBP) (5):
LOC100844503, LOC100825612, LOC100824330, LOC100842567, LOC100842874

Identifier: 21.6.1
Parent bin: Cell wall organisation > lignin
Child terms with annotated genes: Cell wall organisation > lignin > monolignol biosynthesis > hydroxycinnamoyl-CoA:quinate/shikimate O-hydroxycinnamoyltransferase (HCT) (2); Cell wall organisation > lignin > monolignol biosynthesis > Cyt-P450 hydroxylase electron supply (3); Cell wall organisation > lignin > monolignol biosynthesis > p-coumaroyl shikimate/quinate 3'-hydroxylase (C3'H) (1); Cell wall organisation > lignin > monolignol biosynthesis > caffeoyl-CoA 3-O-methyltransferase (CCoA-OMT) (6); Cell wall organisation > lignin > monolignol biosynthesis > cinnamoyl-CoA reductase (CCR) (8); Cell wall organisation > lignin > monolignol biosynthesis > ferulate 5-hydroxylase (F5H) (3); Cell wall organisation > lignin > monolignol biosynthesis > caffeic acid O-methyltransferase (COMT) (1); Cell wall organisation > lignin > monolignol biosynthesis > cinnamyl-alcohol dehydrogenase (1); Cell wall organisation > lignin > monolignol biosynthesis > Cyt-P450 hydroxylase scaffold protein (MSBP) (5)
